L-proline degradation into L-glutamate in Lentinula edodes

Class: Amino-acid degradation. Proteins placed by automatic annotation (unreviewed entries).

Sub-pathway: L-glutamate from L-proline
Step 2 of 2: L-glutamate gamma-semialdehyde dehydrogenase (EC 1.2.1.88). Genes: LENED_007122 (A0A1Q3EDI6)
  L-glutamate 5-semialdehyde + NAD(+) + H2O = L-glutamate + NADH + 2 H(+) [RHEA:30235]
